Organism: Musa acuminata
Source: MapMan bin assignment (PLAZA 5.0)

Genes assigned to this bin (1):
- Ma05_g23850

MapMan bin: Cell cycle organisation > DNA replication > initiation > auxiliary factor (CDC45)
Identifier: 13.2.2.1
Parent bin: Cell cycle organisation > DNA replication > initiation
